Organism: Simonsiella muelleri ATCC 29453. Proteins placed by automatic annotation (unreviewed entries).

Sub-pathway: XMP from IMP
Step 1 of 1: IMP dehydrogenase (EC 1.1.1.205). Genes: guaB (HMPREF9021_01640, V9H5S1)
  IMP + NAD(+) + H2O = XMP + NADH + H(+) [RHEA:11708]

Pathway: XMP biosynthesis via de novo pathway (purine metabolism) in Simonsiella muelleri ATCC 29453.
